A KEGG organism pathway
Organism: Mesocricetus auratus (golden hamster) (Eukaryotes > Animals > Mammals > Rodents)
Derived from the reference map by orthology, which does not show that the pathway is active here.

## Interactions and regulation (reference wiring, genes placed by orthology)
* Tgfb1/Tgfb2/Tgfb3 activates the complex of Tgfbr1 + Tgfbr2.
* Tgfbr1 activates Smad3 by phosphorylation.
* Smad3 changes state to Smad3.
* Smad3 induces expression of Cdkn1a.
* Mapk8/Mapk9/Mapk10 activates Smad3 by phosphorylation.
* Smad3 induces expression of Myc.
* Egr2/Egr3 induces expression of Faslg.
* Egr2/Egr3 binds Ep300/Crebbp.
* Nfkb1 inhibits Nfkb1/Rela.
* Nfkb1/Rela induces expression of Mmp9 and Bcl2.
* Nfkb1/Rela dissociates from Nfkbia.
* Faslg activates Fas.
* Fas activates Fadd.
* Fadd activates Casp8.
* Casp8 activates Bid and Casp3.
* Pik3cb group (Pik3cb, Pik3cd, Pik3ca, Pik3r2, Pik3r1, 101831400 [PIK3R1_2_3]) indirectly activates Akt1/Akt3/Akt2 by phosphorylation.
* Akt1/Akt3/Akt2 activates Chuk/Ikbkb/Ikbkg by phosphorylation.
* Akt1/Akt3/Akt2 inhibits Bad by phosphorylation.
* Chuk/Ikbkb/Ikbkg activates Nfkbia.
* 101828435 [CASP12] activates Casp3.
* Tp53 induces expression of Bax, Fas and Cdkn1a.
* Cdkn1a inhibits the complex of Ccne1/Ccne2 + Cdk2 and the complex of Cdk2 + Ccna2/Ccna1.
* The complex of Ccne1/Ccne2 + Cdk2 activates Rb1.
* Rb1 dissociates from E2f1/E2f2/E2f3.
* Bcl2 inhibits Bax.
* Apaf1 activates Casp9.
* Apaf1 binds 101828663 [CYC] group (101828663 [CYC], 101840173 [CYC], 101842058 [CYC], 106021303 [CYC], 110342638 [CYC], 121136793 [CYC], 121140190 [CYC]).
* Casp9 activates Casp3.
* Birc5 inhibits Casp9 and Casp3.
* Atp6ap1 binds Prkca/Prkcb/Prkcg.
* Ccne1/Ccne2 dissociates from Rb1.
* Jak1 group (Jak1, Jak2, Jak3, Tyk2) activates Stat1 group (Stat1, Stat2, Stat4, Stat5b, Stat6, 101842510 [STAT5A]) and Stat3 by phosphorylation.
* Mapk8/Mapk9/Mapk10 activates Jun and Smad4.
* Nfatc1 group (Nfatc1, Nfatc2, Nfatc3, Nfatc4) induces expression of Tnf.
* Calcium cation activates Ptk2b.
* Ptk2b activates Src.
* Src activates Grb2.
* Grb2 activates Sos2/Sos1.
* Sos2/Sos1 activates Hras group (Hras, Kras, Nras, 121137054 [NRAS]).
* Hras group activates Araf/Braf/Raf1 and Map3k1.
* Araf/Braf/Raf1 activates Map2k1/Map2k2 by phosphorylation.
* Map2k1/Map2k2 activates Mapk1/Mapk3 by phosphorylation.
* Mapk1/Mapk3 indirectly activates Creb1 group (Creb1, Creb3l3, Creb3l4, Creb3, Creb3l1, Creb3l2, Atf2, Atf4, Creb5, Atf6b) by phosphorylation.
* Prkca/Prkcb/Prkcg activates Araf/Braf/Raf1.
* Nfkbia dissociates from Nfkb1/Rela.
* The complex of Creb1 group + Atf2 induces expression of Pcna.
* Jun/Fos induces expression of Mmp9.
* Tlr2 activates the complex of Myd88 + Tirap.
* The complex of Myd88 + Tirap activates the complex of Irak1 + Irak4.
* The complex of Irak1 + Irak4 activates Tirap.
* Nfkb1/Rela induces expression of Tnf and Il6.
* Irak4 activates Tlr4 and Traf6.
* Tlr4 activates Ticam2.
* Ticam2 activates Ticam1.
* Ticam1 activates Traf3.
* Traf3 activates Tbk1.
* Traf6 activates Tab1.
* Tlr3 activates Ticam1.
* Map3k7 activates Chuk/Ikbkb/Ikbkg, Map2k1/Map2k2, Map2k3/Map2k6 and Map2k4/Map2k7 by phosphorylation.
* Chuk/Ikbkb/Ikbkg phosphorylates Nfkbia.
* Map2k3/Map2k6 activates Mapk14 group (Mapk14, Mapk13, Mapk11, Mapk12) by phosphorylation.
* Mapk14 group activates Mapk8 group (Mapk8, Mapk9, Mapk10, Jun).
* Map2k1/Map2k2 activates Mapk14 group and Mapk8/Mapk9/Mapk10 by phosphorylation.
* Mapk8/Mapk9/Mapk10 activates Src.
* Mapk8/Mapk9/Mapk10 activates Mapk8 group by phosphorylation.
* 101824534 [IFNA] group (101824534 [IFNA], 101824794 [IFNA], 101836618 [IFNA], 101836898 [IFNA], 121144094 [IFNA], 121144095 [IFNA], 121144097 [IFNA], 121144098 [IFNA], 121144100 [IFNA], 121144101 [IFNA], 121144102 [IFNA], 121144103 [IFNA], 121144104 [IFNA], 121144105 [IFNA]) activates Ifnar1.
* Ifnar1 indirectly activates the complex of Stat1 + Stat2 by phosphorylation.
* The complex of Stat1 + Stat2 induces expression of Myd88.
* Rigi activates Mavs.
* Mavs activates Traf3.
* Ifih1 activates Mavs.
* The complex of Tbk1 + Ikbke activates Irf3/Irf7 by phosphorylation.
* Irf3/Irf7 induces expression of 101824534 [IFNA] group and Ifnb1.

## Genes
* Pik3cb (101823280): phosphatidylinositol 4,5-bisphosphate 3-kinase catalytic subunit beta isoform [K00922; EC 2.7.1.153]
* Pik3cd (101828739): phosphatidylinositol 4,5-bisphosphate 3-kinase catalytic subunit delta isoform isoform X4 [K00922; EC 2.7.1.153]
* Pik3ca (101843471): phosphatidylinositol 4,5-bisphosphate 3-kinase catalytic subunit alpha isoform [K00922; EC 2.7.1.153]
* Mmp9 (101823596): matrix metalloproteinase-9 [K01403; EC 3.4.24.35]
* Apaf1 (101832699): apoptotic protease-activating factor 1 [K02084]
* Bad (101836153): bcl2-associated agonist of cell death isoform X1 [K02158]
* Bax (101842912): apoptosis regulator BAX isoform X1 [K02159]
* Bcl2 (101833785): apoptosis regulator Bcl-2 [K02161]
* Casp3 (101828960): caspase-3 [K02187; EC 3.4.22.56]
* Cdk2 (101844411): cyclin-dependent kinase 2 [K02206; EC 2.7.11.22]
* Fadd (101839512): FAS-associated death domain protein [K02373]
* Nfkb1 (101839499): nuclear factor NF-kappa-B p105 subunit isoform X1 [K02580]
* Pik3r2 (101829045): phosphatidylinositol 3-kinase regulatory subunit beta isoform X2 [K02649]
* 101831400: phosphatidylinositol 3-kinase regulatory subunit gamma isoform X1 [K02649]
* Pik3r1 (101835039): phosphatidylinositol 3-kinase regulatory subunit alpha isoform X1 [K02649]
* Prkca (101837515): protein kinase C alpha type isoform X1 [K02677; EC 2.7.11.13]
* Hras (101838968): GTPase HRas isoform X1 [K02833]
* Sos2 (101840462): LOW QUALITY PROTEIN: son of sevenless homolog 2 [K03099]
* Sos1 (101842876): son of sevenless homolog 1 [K03099]
* Tnf (101843732): tumor necrosis factor [K03156]
* Traf3 (101831388): TNF receptor-associated factor 3 isoform X1 [K03174]
* Traf6 (101830563): TNF receptor-associated factor 6 [K03175; EC 2.3.2.27]
* Atp6ap1 (101827210): V-type proton ATPase subunit S1 isoform X1 [K03662]
* Grb2 (101842418): growth factor receptor-bound protein 2 [K04364]
* Braf (101823512): serine/threonine-protein kinase B-raf isoform X1 [K04365; EC 2.7.11.1]
* Raf1 (101843997): RAF proto-oncogene serine/threonine-protein kinase isoform X2 [K04366; EC 2.7.11.1]
* Map2k1 (101831139): dual specificity mitogen-activated protein kinase kinase 1 isoform X1 [K04368; EC 2.7.12.2]
* Map2k2 (101822879): dual specificity mitogen-activated protein kinase kinase 2 isoform X1 [K04369; EC 2.7.12.2]
* Mapk1 (101825943): mitogen-activated protein kinase 1 [K04371; EC 2.7.11.24]
* Mapk3 (101841668): LOW QUALITY PROTEIN: mitogen-activated protein kinase 3 [K04371; EC 2.7.11.24]
* Atf4 (101834246): cyclic AMP-dependent transcription factor ATF-4 [K04374]
* Elk1 (101825282): ETS domain-containing protein Elk-1 [K04375]
* Myc (101826382): myc proto-oncogene protein [K04377]
* Fos (101831721): proto-oncogene c-Fos [K04379]
* Tgfbr2 (101841725): TGF-beta receptor type-2 isoform X2 [K04388; EC 2.7.11.30]
* Faslg (101843397): tumor necrosis factor ligand superfamily member 6 isoform X1 [K04389]
* Fas (101823945): tumor necrosis factor receptor superfamily member 6 isoform X1 [K04390]
* Casp8 (101825474): caspase-8 isoform X1 [K04398; EC 3.4.22.61]
* Casp9 (101844218): caspase-9 [K04399; EC 3.4.22.62]
* Tab1 (101832517): TGF-beta-activated kinase 1 and MAP3K7-binding protein 1 [K04403]
* Tab2 (101844616): TGF-beta-activated kinase 1 and MAP3K7-binding protein 2 isoform X1 [K04404]
* Map3k1 (101843009): LOW QUALITY PROTEIN: mitogen-activated protein kinase kinase kinase 1 [K04416; EC 2.7.11.25]
* Map3k7 (101822685): mitogen-activated protein kinase kinase kinase 7 isoform X1 [K04427; EC 2.7.11.25]
* Map2k4 (101823794): dual specificity mitogen-activated protein kinase kinase 4 isoform X3 [K04430; EC 2.7.12.2]
* Map2k7 (101838095): dual specificity mitogen-activated protein kinase kinase 7 isoform X1 [K04431; EC 2.7.12.2]
* Map2k3 (101838194): dual specificity mitogen-activated protein kinase kinase 3 isoform X1 [K04432; EC 2.7.12.2]
* Map2k6 (101833237): dual specificity mitogen-activated protein kinase kinase 6 isoform X1 [K04433; EC 2.7.12.2]
* Mapk8 (101827071): mitogen-activated protein kinase 8 isoform X1 [K04440; EC 2.7.11.24]
* Mapk9 (101832187): mitogen-activated protein kinase 9 isoform X1 [K04440; EC 2.7.11.24]
* Mapk10 (101841730): mitogen-activated protein kinase 10 isoform X1 [K04440; EC 2.7.11.24]
* Mapk14 (101824303): mitogen-activated protein kinase 14 isoform X1 [K04441; EC 2.7.11.24]
* Mapk13 (101824910): mitogen-activated protein kinase 13 [K04441; EC 2.7.11.24]
* Mapk11 (101826592): mitogen-activated protein kinase 11 isoform X1 [K04441; EC 2.7.11.24]
* Mapk12 (101833914): mitogen-activated protein kinase 12 [K04441; EC 2.7.11.24]
* Nfatc1 (101844781): nuclear factor of activated T-cells, cytoplasmic 1 isoform X1 [K04446]
* Jak2 (101831977): tyrosine-protein kinase JAK2 [K04447; EC 2.7.10.2]
* Jun (101829259): transcription factor AP-1 [K04448]
* Atf2 (101836768): cyclic AMP-dependent transcription factor ATF-2 isoform X1 [K04450]
* Tp53 (101833915): cellular tumor antigen p53 [K04451]
* Akt1 (101825464): RAC-alpha serine/threonine-protein kinase [K04456; EC 2.7.11.1]
* Akt3 (101840296): RAC-gamma serine/threonine-protein kinase [K04456; EC 2.7.11.1]
* Akt2 (101842312): RAC-beta serine/threonine-protein kinase isoform X1 [K04456; EC 2.7.11.1]
* Chuk (101837015): inhibitor of nuclear factor kappa-B kinase subunit alpha isoform X1 [K04467; EC 2.7.11.10]
* Ep300 (101838297): histone acetyltransferase p300 isoform X1 [K04498; EC 2.3.1.48]
* Crebbp (101842987): CREB-binding protein isoform X1 [K04498; EC 2.3.1.48]
* Smad4 (101843946): mothers against decapentaplegic homolog 4 [K04501]
* Tgfbr1 (101839669): TGF-beta receptor type-1 isoform X1 [K04674; EC 2.7.11.30]
* Stat3 (101834358): signal transducer and activator of transcription 3 isoform X1 [K04692]
* Bid (110340167): BH3-interacting domain death agonist [K04726]
* Myd88 (101828578): myeloid differentiation primary response protein MyD88 [K04729]
* Irak1 (101830300): interleukin-1 receptor-associated kinase 1 isoform X4 [K04730; EC 2.7.11.1]
* Irak4 (101824326): interleukin-1 receptor-associated kinase 4 [K04733; EC 2.7.11.1]
* Nfkbia (101835014): NF-kappa-B inhibitor alpha [K04734]
* Rela (101831177): transcription factor p65 isoform X1 [K04735]
* 101828435: caspase 12 [K04741; EC 3.4.22.-]
* Pcna (101830416): proliferating cell nuclear antigen [K04802]
* Ifnar1 (101828375): interferon alpha/beta receptor 1 [K05130]
* Tlr3 (101843286): toll-like receptor 3 [K05401]
* Tirap (101839883): toll/interleukin-1 receptor domain-containing adapter protein isoform X2 [K05403]
* Il6 (101839443): interleukin-6 [K05405]
* Ticam2 (101833053): TIR domain-containing adapter molecule 2 [K05409]
* Tbk1 (101842633): LOW QUALITY PROTEIN: serine/threonine-protein kinase TBK1 [K05410; EC 2.7.11.10]
* Irf3 (101827541): interferon regulatory factor 3 isoform X2 [K05411]
* 101824534: interferon alpha-12-like [K05414]
* 101824794: interferon alpha-9-like [K05414]
* 101836618: interferon alpha-12-like [K05414]
* 101836898: interferon alpha-12-like [K05414]
* 121144094: interferon alpha-12-like [K05414]
* 121144095: interferon alpha-12-like [K05414]
* 121144097: interferon alpha-12-like [K05414]
* 121144098: interferon alpha-12-like [K05414]
* 121144100: interferon alpha-9-like [K05414]
* 121144101: interferon alpha-12-like [K05414]
* 121144102: interferon alpha-12-like [K05414]
* 121144103: interferon alpha-12-like [K05414]
* 121144104: interferon alpha-12-like [K05414]
* 121144105: interferon alpha-12-like [K05414]
* Ifnb1 (121144026): interferon beta [K05415]
* Src (101834139): proto-oncogene tyrosine-protein kinase Src isoform X1 [K05704; EC 2.7.10.2]
* Ticam1 (101834348): TIR domain-containing adapter molecule 1 [K05842]
* Creb1 (101838929): cyclic AMP-responsive element-binding protein 1 [K05870]
* Ptk2b (101835508): protein-tyrosine kinase 2-beta isoform X1 [K05871; EC 2.7.10.2]
* Hspg2 (101826207): basement membrane-specific heparan sulfate proteoglycan core protein [K06255]
* Rb1 (101831842): retinoblastoma-associated protein isoform X1 [K06618]
* E2f3 (101840780): transcription factor E2F3 isoform X1 [K06620]
* Cdkn1a (101826412): cyclin-dependent kinase inhibitor 1 [K06625]
* Ccne1 (101826826): G1/S-specific cyclin-E1 [K06626]
* Ccne2 (101843918): G1/S-specific cyclin-E2 isoform X1 [K06626]
* Ccna2 (101835930): cyclin-A2 [K06627]
* Ccna1 (101844932): cyclin-A1 [K06627]
* Ikbkb (101834429): inhibitor of nuclear factor kappa-B kinase subunit beta isoform X2 [K07209; EC 2.7.11.10]
* Ikbkg (101824046): NF-kappa-B essential modulator isoform X1 [K07210]
* Ikbke (101838877): inhibitor of nuclear factor kappa-B kinase subunit epsilon isoform X1 [K07211; EC 2.7.11.10]
* Kras (101835944): GTPase KRas isoform X1 [K07827]
* Nras (101841999): GTPase NRas isoform X1 [K07828]
* 121137054: GTPase NRas-like [K07828]
* Birc5 (101828099): baculoviral IAP repeat-containing protein 5 [K08731]
* 101828663: cytochrome c [K08738]
* 101840173: cytochrome c [K08738]
* 101842058: cytochrome c [K08738]
* 106021303: cytochrome c [K08738]
* 110342638: cytochrome c [K08738]
* 121136793: cytochrome c [K08738]
* 121140190: cytochrome c [K08738]
* Araf (101826679): serine/threonine-protein kinase A-Raf isoform X2 [K08845; EC 2.7.11.1]
* Creb5 (101844837): cyclic AMP-responsive element-binding protein 5 isoform X2 [K09047]
* Creb3l3 (101823321): cyclic AMP-responsive element-binding protein 3-like protein 3 isoform X2 [K09048]
* Creb3l4 (101826865): cyclic AMP-responsive element-binding protein 3-like protein 4 isoform X1 [K09048]
* Creb3 (101834652): cyclic AMP-responsive element-binding protein 3 isoform X1 [K09048]
* Creb3l1 (101837749): cyclic AMP-responsive element-binding protein 3-like protein 1 [K09048]
* Creb3l2 (101844692): cyclic AMP-responsive element-binding protein 3-like protein 2 isoform X2 [K09048]
* Atf6b (101831726): cyclic AMP-dependent transcription factor ATF-6 beta isoform X1 [K09049]
* E2f2 (101842818): transcription factor E2F2 isoform X1 [K09389]
* Irf7 (101827190): interferon regulatory factor 7 isoform X1 [K09447]
* Ddb2 (101843985): DNA damage-binding protein 2 isoform X1 [K10140]
* Tlr2 (101838156): toll-like receptor 2 isoform X1 [K10159]
* Tlr4 (101824088): toll-like receptor 4 [K10160]
* Ddb1 (101840593): DNA damage-binding protein 1 [K10610]
* Jak1 (101843653): tyrosine-protein kinase JAK1 [K11217; EC 2.7.10.2]
* Jak3 (101842209): tyrosine-protein kinase JAK3 [K11218; EC 2.7.10.2]
* Tyk2 (101833177): non-receptor tyrosine-protein kinase TYK2 isoform X1 [K11219; EC 2.7.10.2]
* Stat1 (101827798): signal transducer and activator of transcription 1-alpha/beta [K11220]
* Stat2 (101830537): signal transducer and activator of transcription 2 [K11221]
* Stat4 (101828236): signal transducer and activator of transcription 4 [K11222]
* 101842510: signal transducer and activator of transcription 5A [K11223]
* Stat5b (101835654): signal transducer and activator of transcription 5B isoform X1 [K11224]
* Stat6 (101832739): signal transducer and activator of transcription 6 [K11225]
* Ddx3x (101828394): ATP-dependent RNA helicase DDX3X [K11594; EC 5.6.2.7]
* 101833450: putative ATP-dependent RNA helicase Pl10 [K11594; EC 5.6.2.7]
* Egr2 (101834268): E3 SUMO-protein ligase EGR2 isoform X2 [K12496]
* Egr3 (101844548): early growth response protein 3 isoform X2 [K12497]
* Rigi (101838597): antiviral innate immune response receptor RIG-I [K12646; EC 5.6.2.6]
* Ifih1 (101844185): interferon-induced helicase C domain-containing protein 1 [K12647; EC 5.6.2.6]
* Mavs (101826955): mitochondrial antiviral-signaling protein isoform X1 [K12648]
* Tgfb1 (101834601): transforming growth factor beta-1 proprotein isoform X1 [K13375]
* Tgfb2 (101832748): transforming growth factor beta-2 proprotein isoform X1 [K13376]
* Tgfb3 (101840590): transforming growth factor beta-3 proprotein [K13377]
* Slc10a1 (101823905): sodium/bile acid cotransporter [K14341]
* Vdac3 (101833472): voltage-dependent anion-selective channel protein 3 isoform X1 [K15041]
* Ywhaq (101828221): 14-3-3 protein theta [K16197]
* Ywhaz (101832892): 14-3-3 protein zeta/delta [K16197]
* 101836626: 14-3-3 protein zeta-like [K16197]
* Ywhab (101838010): 14-3-3 protein beta/alpha [K16197]
* Nfatc2 (101823473): nuclear factor of activated T-cells, cytoplasmic 2 isoform X2 [K17332]
* Nfatc3 (101823564): nuclear factor of activated T-cells, cytoplasmic 3 isoform X1 [K17333]
* Nfatc4 (101826846): nuclear factor of activated T-cells, cytoplasmic 4 isoform X1 [K17334]
* E2f1 (101831709): transcription factor E2F1 [K17454]
* Prkcb (101824743): protein kinase C beta type isoform X1 [K19662; EC 2.7.11.13]
* Prkcg (101828136): LOW QUALITY PROTEIN: protein kinase C gamma type [K19663; EC 2.7.11.13]
* Smad3 (101831942): LOW QUALITY PROTEIN: mothers against decapentaplegic homolog 3 [K23605]

The pathway described above: Hepatitis B - Mesocricetus auratus (golden hamster)
KEGG pathway maua05161
Class: Human Diseases > Infectious disease: viral

Hepatitis B virus (HBV) is an enveloped virus and contains a partially double-stranded relaxed circular DNA (RC-DNA) genome. After entry into hepatocytes, HBV RC-DNA is transported to the nucleus and converted into a covalently closed circular molecule cccDNA. The cccDNA is the template for transcription of all viral RNAs including the pregenomic RNA (pgRNA), encoding for 7 viral proteins: large, middle, and small envelope proteins (LHBs, MHBs, and SHBs) that form the surface antigen (HBsAg), the core antigen (HBcAg), the e antigen (HBeAg), the HBV polymerase, and the regulatory protein X (HBx). The pgRNA interacts with the viral polymerase protein to initiate the encapsidation into the core particles. Through endoplasmic reticulum, the core particles finish assembling with the envelope proteins and are released. HBV infection leads to a wide spectrum of liver diseases raging from chronic hepatitis, cirrhosis to hepatocellular carcinoma. The mechanism of liver injury is still not clear. However, HBV proteins target host proteins, involved in a variety of functions, thus regulating transcription, cellular signaling cascades, proliferation, differentiation, and apoptosis.
